Organism: Rubripirellula obstinata. Proteins placed by automatic annotation (unreviewed entries).

Other members. Genes: lplJ (LF1_36010, A0A5B1CIR5)

Pathway: protein lipoylation via exogenous pathway (protein modification) in Rubripirellula obstinata.
